Agmatine biosynthesis in Serratia odorifera DSM 4582

Class: Amine and polyamine biosynthesis. Proteins placed by automatic annotation (unreviewed entries).

Sub-pathway: agmatine from L-arginine
Step 1 of 1: arginine decarboxylase (EC 4.1.1.19). Genes: speA (HMPREF0758_2176, D4E1X6)
  L-arginine + H(+) = agmatine + CO2 [RHEA:17641]
